Organism: Oryza sativa Japonica Group
Source: PlantRegMap
Method: promoter motif matches that lie in conserved elements or pass the FunTFBS conservation filter

Targets with a functional binding site (FunTFBS) (9):
LOC_Os03g05260, LOC_Os03g06370, LOC_Os03g44900, LOC_Os04g33330, LOC_Os04g51404, LOC_Os06g14080, LOC_Os07g03880, LOC_Os09g08379, LOC_Os10g05240

Targets with a motif in a conserved element (19):
LOC_Os02g09480, LOC_Os02g45850, LOC_Os02g46962, LOC_Os03g18300, LOC_Os03g52300, LOC_Os04g16740, LOC_Os04g42520, LOC_Os04g49940, LOC_Os05g13840, LOC_Os05g34610, LOC_Os05g44290, LOC_Os05g45020, LOC_Os07g24220, LOC_Os09g29300, LOC_Os09g37520, LOC_Os10g21240, LOC_Os10g35290, LOC_Os11g39430, LOC_Os12g05310

Regulon: LOC_Os08g41940 targets
Family: SBP
